Organism: Corchorus olitorius

Inferred computationally, by protein orthology, from the curated rice pathway; names of forms and residue numbers follow that pathway's proteins.

Steps, following the curated links (steps without a link are placed after those that make their inputs):

(1) Tyrosine aminotransferase
L-Tyr + 2OG → L-Glu + HPP
Location: cytosol
Enzyme or catalyst: Homologues of aminotransferase / tyrosine transaminase, L-tyrosine:2-oxoglutarate transaminase activity (EC 2.6.1.5)
Where:
  L-Tyr = L-tyrosine zwitterion
  2OG = 2-oxoglutarate(2-)
  L-Glu = L-glutamate(1-)
  HPP = 3-(4-hydroxyphenyl)pyruvate
  Homologues of aminotransferase / tyrosine transaminase = any of A0A1R3JAQ6, A0A1R3JAI6, A0A1R3JAM7
Next: step 2

(2) Conversion of HPP to HGTA
HPP + O2 → CO2 + HGTA
Location: cytosol
Enzyme or catalyst: Homologues of 4-hydroxylphenyl pyruvate dehydrogenase/glyoxalase family protein, 4-hydroxyphenylpyruvate dioxygenase activity (EC 1.13.11.27)
Where:
  HGTA = homogentisate
  Homologues of 4-hydroxylphenyl pyruvate dehydrogenase/glyoxalase family protein = any of A0A1R3J456, A0A1R3IXA1, A0A1R3FV86, A0A1R3FVA6, A0A1R3FV90

(3) Maleylacetoacetate isomerase
4MAA → 4FAA
Location: cytosol
Enzyme or catalyst: Homologues of glutathione S-transferase / maleylacetoacetate isomerase, maleylacetoacetate isomerase activity (EC 5.2.1.2)
Where:
  4MAA = 4-maleylacetoacetate
  4FAA = 4-fumarylacetoacetate(2-)
  Homologues of glutathione S-transferase / maleylacetoacetate isomerase = any of A0A1R3H5C6, A0A1R3H541, A0A1R3K0L6, A0A1R3HEB5
Next: step 4

(4) Fumarylacetoacetase
H2O + 4FAA → fumarate + ACA
Location: mitochondrion
Enzyme or catalyst: A0A1R3H374, fumarylacetoacetase activity (EC 3.7.1.2)
Where:
  fumarate = fumaric acid
  ACA = acetoacetic acid

(5) Tyrosine aminotransferase
L-Tyr [plastid] + 2OG [plastid stroma] → L-Glu [plastid stroma] + p-hydroxyphenylpyruvate [plastid]
Enzyme or catalyst: A0A1R3KAQ6 [plastid], L-tyrosine:2-oxoglutarate transaminase activity (EC 2.6.1.5)
Where:
  p-hydroxyphenylpyruvate = 4-hydroxyphenylpyruvic acid

Participating genes (14): A0A1R3FV86, A0A1R3FV90, A0A1R3FVA6, A0A1R3H374, A0A1R3H541, A0A1R3H5C6, A0A1R3HEB5, A0A1R3IXA1, A0A1R3J456, A0A1R3JAI6, A0A1R3JAM7, A0A1R3JAQ6, A0A1R3K0L6, A0A1R3KAQ6

Name of the pathway: tyrosine degradation I
Plant Reactome R-COL-1119506

Part of: Amino acid catabolism